Metabolism and regulation

Organism: Oryza barthii
Source: Plant Reactome R-OBA-2744345; GO: metabolic process (GO:0008152)

Inferred computationally, by protein orthology, from the curated rice pathway; names of forms and residue numbers follow that pathway's proteins.

Child pathways:
- Generation of precursor metabolites and energy
- Amino acid metabolism
- Amine and polyamine biosynthesis
- Carbohydrate metabolism
- Cofactor biosyntheses
- Detoxification
- Hormone signaling, transport, and metabolism
- Secondary metabolism
- Fatty acid and lipid metabolism
- Inorganic nutrients metabolism
- Nucleotide metabolism
- Photorespiration

Genes (sub-pathways included) (1012): CYN, OBART01G00090, OBART01G00220, OBART01G00270, OBART01G00440, OBART01G00450, OBART01G00500, OBART01G00560, OBART01G00760, OBART01G01180, OBART01G01200, OBART01G01810, OBART01G02270, OBART01G03290, OBART01G03920, OBART01G03960, OBART01G04200, OBART01G04500, OBART01G04520, OBART01G04700, OBART01G04920, OBART01G05720, OBART01G05770, OBART01G05940, OBART01G06020, OBART01G06050, OBART01G06370, OBART01G06940, OBART01G08000, OBART01G08010, OBART01G08220, OBART01G08330, OBART01G08590, OBART01G08960, OBART01G09260, OBART01G09690, OBART01G11060, OBART01G11090, OBART01G12130, OBART01G12140, OBART01G12260, OBART01G13590, OBART01G13840, OBART01G15720, OBART01G15900, OBART01G15940, OBART01G19660, OBART01G19820, OBART01G20150, OBART01G20510, OBART01G23380, OBART01G23700, OBART01G23940, OBART01G24110, OBART01G24160, OBART01G24440, OBART01G24680, OBART01G24840, OBART01G25500, OBART01G25800, OBART01G26040, OBART01G26350, OBART01G26690, OBART01G26720, OBART01G26750, OBART01G27250, OBART01G27390, OBART01G27490, OBART01G27810, OBART01G27900, OBART01G28080, OBART01G28750, OBART01G28870, OBART01G28930, OBART01G28950, OBART01G29190, OBART01G29200, OBART01G29360, OBART01G29910, OBART01G29990, OBART01G30210, OBART01G30620, OBART01G30930, OBART01G30940, OBART01G31080, OBART01G31160, OBART01G31520, OBART01G31740, OBART01G32020, OBART01G32300, OBART01G32430, OBART01G33190, OBART01G33200, OBART01G33630, OBART01G34030, OBART01G34130, OBART01G34170, OBART01G34190, OBART01G34200, OBART01G34420, OBART01G34430, OBART01G35010, OBART01G35130, OBART01G35770, OBART01G36780, OBART01G37100, OBART01G37180, OBART01G37560, OBART01G37800, OBART01G38000, OBART01G38340, OBART01G38820, OBART01G39790, OBART01G41010, OBART01G41950, OBART01G42570, OBART01G42590, OBART01G42650, OBART01G42660, OBART01G42670, OBART01G43210, OBART01G43440, OBART01G43480, OBART01G44640, OBART01G45040, OBART01G45280, OBART01G45400, OBART01G45930, OBART01G45990, OBART02G00160, OBART02G00400, OBART02G00520, OBART02G00600, OBART02G00720, OBART02G01480, OBART02G01570, OBART02G01680, OBART02G01970, OBART02G02200, OBART02G02470, OBART02G02750, OBART02G03420, OBART02G03480, OBART02G03770, OBART02G05130, OBART02G05190, OBART02G05250, OBART02G05280, OBART02G05420, OBART02G05560, OBART02G05590, OBART02G05890, OBART02G05900, OBART02G06120, OBART02G06150, OBART02G06370, OBART02G06600, OBART02G06870, OBART02G07160, OBART02G07210, OBART02G07370, OBART02G07780, OBART02G08030, OBART02G08040, OBART02G08080, OBART02G08680, OBART02G08720, OBART02G09090, OBART02G09190, OBART02G09570, OBART02G10000, OBART02G10450, OBART02G10950, OBART02G11530, OBART02G11970, OBART02G12140, OBART02G12250, OBART02G13470, OBART02G13500, OBART02G13930, OBART02G14360, OBART02G14910, OBART02G15120, OBART02G15260, OBART02G15990, OBART02G16150, OBART02G16200, OBART02G16240, OBART02G17050, OBART02G17830, OBART02G18870, OBART02G19160, OBART02G19210, OBART02G19630, OBART02G20160, OBART02G20600, OBART02G20880, OBART02G21040, OBART02G21250, OBART02G21260, OBART02G21320, OBART02G21420, OBART02G21810, OBART02G21910, OBART02G22010, OBART02G22520, OBART02G22710, OBART02G23040, OBART02G23230, OBART02G23320, OBART02G23560, OBART02G23830, OBART02G24480, OBART02G24730, OBART02G24760, OBART02G24770, OBART02G24780, OBART02G25220, OBART02G25230, OBART02G25460, OBART02G26040, OBART02G26070, OBART02G26370, OBART02G26480, OBART02G26560, OBART02G26610, OBART02G26930, OBART02G27930, OBART02G28280, OBART02G28370, OBART02G28610, OBART02G28930, OBART02G28980, OBART02G29170, OBART02G29200, OBART02G29320, OBART02G29410, OBART02G29570, OBART02G29640, OBART02G29710, OBART02G30030, OBART02G30090, OBART02G30200, OBART02G30290, OBART02G30700, OBART02G30940, OBART02G31050, OBART02G31180, OBART02G31620, OBART02G31710, OBART02G32200, OBART02G32290, OBART02G32300, OBART02G32310, OBART02G32390, OBART02G32560, OBART02G33070, OBART02G33310, OBART02G34070, OBART02G35050, OBART02G35410, OBART02G35500, OBART02G35990, OBART02G36470, OBART02G36590, OBART02G37000, OBART02G37160, OBART02G37350, OBART02G37480, OBART02G38340, OBART02G38360, OBART02G38550, OBART03G00240, OBART03G00450, OBART03G00840, OBART03G00990, OBART03G01100, OBART03G01210, OBART03G01320, OBART03G01350, OBART03G01430, OBART03G01460, OBART03G01490, OBART03G02030, OBART03G02340, OBART03G02410, OBART03G02600, OBART03G02710, OBART03G02730, OBART03G02860, OBART03G02920, OBART03G03460, OBART03G03890, OBART03G04000, OBART03G04710, OBART03G05030, OBART03G05160, OBART03G05840, OBART03G05930, OBART03G05940, OBART03G06190, OBART03G06300, OBART03G06410, OBART03G06530, OBART03G06720, OBART03G06890, OBART03G06970, OBART03G07370, OBART03G08730, OBART03G08910, OBART03G08960, OBART03G09390, OBART03G09420, OBART03G09750, OBART03G09810, OBART03G10320, OBART03G10850, OBART03G10970, OBART03G10980, OBART03G11520, OBART03G11560, OBART03G11580, OBART03G11670, OBART03G11840, OBART03G11940, OBART03G11970, OBART03G12480, OBART03G12500, OBART03G12620, OBART03G12990, OBART03G13140, OBART03G13180, OBART03G13480, OBART03G13530, OBART03G13620, OBART03G14110, OBART03G14530, OBART03G14540, OBART03G14630, OBART03G15290, OBART03G15700, OBART03G15980, OBART03G16400, OBART03G16620, OBART03G16780, OBART03G17360, OBART03G17910, OBART03G19810, OBART03G19970, OBART03G20060, OBART03G20680, OBART03G20810, OBART03G21590, OBART03G21770, OBART03G22010, OBART03G22240, OBART03G22330, OBART03G22530, OBART03G22600, OBART03G22610, OBART03G23580, OBART03G24610, OBART03G25190, OBART03G25330, OBART03G25560, OBART03G25910, OBART03G26180, OBART03G26840, OBART03G27300, OBART03G28720, OBART03G28730, OBART03G28760, OBART03G28990, OBART03G29860, OBART03G31370, OBART03G31590, OBART03G31750, OBART03G31760, OBART03G31780, OBART03G32040, OBART03G32190, OBART03G32610, OBART03G32730, OBART03G33030, OBART03G33220, OBART03G33230, OBART03G33380, OBART03G33470, OBART03G33710, OBART03G33780, OBART03G34110, OBART03G34360, OBART03G34800, OBART03G34970, OBART03G35230, OBART03G36120, OBART03G36240, OBART03G36290, OBART03G36360, OBART03G36640, OBART03G36890, OBART03G37380, OBART03G37390, OBART03G37730, OBART03G38000, OBART03G38020, OBART03G38230, OBART03G38410, OBART03G38990, OBART03G39490, OBART03G39630, OBART03G39850, OBART03G41050, OBART03G41200, OBART03G41810, OBART04G00070, OBART04G00150, OBART04G00240, OBART04G00340, OBART04G00630, OBART04G00900, OBART04G00910, OBART04G01490, OBART04G02210, OBART04G02420, OBART04G02550, OBART04G02820, OBART04G02860, OBART04G02920, OBART04G02940, OBART04G04780, OBART04G05070, OBART04G05240, OBART04G05370, OBART04G05450, OBART04G05610, OBART04G07100, OBART04G07310, OBART04G07500, OBART04G07560, OBART04G09940, OBART04G10550, OBART04G10580, OBART04G10950, OBART04G11580, OBART04G14140, OBART04G14200, OBART04G14310, OBART04G14430, OBART04G14870, OBART04G15100, OBART04G15170, OBART04G15230, OBART04G16160, OBART04G16690, OBART04G17430, OBART04G17500, OBART04G18740, OBART04G18850, OBART04G18870, OBART04G19000, OBART04G20000, OBART04G20260, OBART04G20380, OBART04G20520, OBART04G20770, OBART04G20840, OBART04G20850, OBART04G21230, OBART04G21450, OBART04G21910, OBART04G22030, OBART04G22430, OBART04G22440, OBART04G22510, OBART04G22590, OBART04G23100, OBART04G25650, OBART04G25850, OBART04G25880, OBART04G26400, OBART04G26440, OBART04G26900, OBART04G26980, OBART04G27400, OBART04G27790, OBART04G28170, OBART04G28250, OBART04G28280, OBART04G28440, OBART04G28590, OBART04G29010, OBART04G29160, OBART04G29890, OBART04G30040, OBART04G30060, OBART04G30660, OBART05G00360, OBART05G01550, OBART05G01650, OBART05G01810, OBART05G02040, OBART05G02050, OBART05G02470, OBART05G02960, OBART05G03010, OBART05G03530, OBART05G04790, OBART05G04940, OBART05G05060, OBART05G06230, OBART05G08020, OBART05G09520, OBART05G10890, OBART05G11400, OBART05G11560, OBART05G11670, OBART05G11710, OBART05G11780, OBART05G12740, OBART05G14310, OBART05G15370, OBART05G15710, OBART05G15800, OBART05G16120, OBART05G16180, OBART05G16440, OBART05G16600, OBART05G17080, OBART05G17310, OBART05G17450, OBART05G18270, OBART05G18450, OBART05G18610, OBART05G18960, OBART05G19280, OBART05G19810, OBART05G19820, OBART05G20050, OBART05G20530, OBART05G21360, OBART05G21400, OBART05G21480, OBART05G21960, OBART05G22320, OBART05G22670, OBART05G22820, OBART05G22900, OBART05G23250, OBART05G23470, OBART05G23490, OBART05G23800, OBART05G23810, OBART05G23950, OBART05G24040, OBART05G24110, OBART05G24750, OBART05G24820, OBART05G25130, OBART05G25210, OBART05G25460, OBART05G25510, OBART05G25520, OBART05G25640, OBART05G25790, OBART05G25980, OBART05G25990, OBART05G26570, OBART05G26630, OBART05G26800, OBART05G27050, OBART05G27180, OBART05G27480, OBART05G27960, OBART06G00060, OBART06G00140, OBART06G00250, OBART06G00620, OBART06G00760, OBART06G00800, OBART06G01010, OBART06G01600, OBART06G01930, OBART06G02000, OBART06G02080, OBART06G02090, OBART06G02350, OBART06G02820, OBART06G02830, OBART06G03580, OBART06G03610, OBART06G04010, OBART06G04470, OBART06G04530, OBART06G05000, OBART06G05580, OBART06G05690, OBART06G06050, OBART06G06150, OBART06G06580, OBART06G07120, OBART06G07130, OBART06G07140, OBART06G08000, OBART06G08070, OBART06G08250, OBART06G08390, OBART06G09940, OBART06G10130, OBART06G10380, OBART06G12920, OBART06G13200, OBART06G13380, OBART06G13450, OBART06G13510, OBART06G13520, OBART06G13950, OBART06G14610, OBART06G14930, OBART06G14990, OBART06G17050, OBART06G17900, OBART06G18560, OBART06G18950, OBART06G18970, OBART06G18990, OBART06G19190, OBART06G19560, OBART06G20380, OBART06G20390, OBART06G20650, OBART06G20870, OBART06G21040, OBART06G21830, OBART06G23110, OBART06G23570, OBART06G23880, OBART06G23970, OBART06G24010, OBART06G24030, OBART06G24130, OBART06G24150, OBART06G24620, OBART06G24660, OBART06G25230, OBART06G25550, OBART06G26440, OBART06G26540, OBART06G26670, OBART06G26680, OBART06G27990, OBART06G28180, OBART07G00130, OBART07G00160, OBART07G00270, OBART07G00640, OBART07G02260, OBART07G02440, OBART07G02670, OBART07G03410, OBART07G03420, OBART07G03470, OBART07G03900, OBART07G04330, OBART07G04450, OBART07G04870, OBART07G05030, OBART07G05270, OBART07G05690, OBART07G05700, OBART07G05850, OBART07G05890, OBART07G06270, OBART07G06370, OBART07G06500, OBART07G06740, OBART07G06830, OBART07G06950, OBART07G07040, OBART07G08420, OBART07G08470, OBART07G08590, OBART07G08900, OBART07G09340, OBART07G09490, OBART07G10170, OBART07G11000, OBART07G11010, OBART07G11230, OBART07G11410, OBART07G11630, OBART07G12420, OBART07G12850, OBART07G13760, OBART07G14500, OBART07G14980, OBART07G15080, OBART07G15670, OBART07G15940, OBART07G16470, OBART07G16620, OBART07G17140, OBART07G17690, OBART07G17700, OBART07G17800, OBART07G18540, OBART07G19050, OBART07G19400, OBART07G19780, OBART07G19930, OBART07G20780, OBART07G20820, OBART07G21340, OBART07G21540, OBART07G21710, OBART07G22130, OBART07G22210, OBART07G22240, OBART07G22380, OBART07G22660, OBART07G22960, OBART07G23650, OBART07G23760, OBART07G25090, OBART07G25250, OBART07G25530, OBART07G25740, OBART07G26760, OBART07G26840, OBART07G26940, OBART07G27070, OBART07G27170, OBART07G27290, OBART07G27340, OBART07G27420, OBART07G27490, OBART08G00680, OBART08G01360, OBART08G01390, OBART08G01630, OBART08G01870, OBART08G01960, OBART08G02260, OBART08G02500, OBART08G03240, OBART08G03420, OBART08G03460, OBART08G03750, OBART08G03790, OBART08G04550, OBART08G05090, OBART08G05280, OBART08G05290, OBART08G05320, OBART08G06010, OBART08G07040, OBART08G07460, OBART08G07470, OBART08G07570, OBART08G09860, OBART08G10440, OBART08G11150, OBART08G11580, OBART08G11650, OBART08G11740, OBART08G11760, OBART08G12780, OBART08G13340, OBART08G15110, OBART08G15140, OBART08G15380, OBART08G15510, OBART08G16130, OBART08G16180, OBART08G16190, OBART08G16230, OBART08G17240, OBART08G17510, OBART08G17550, OBART08G17610, OBART08G17720, OBART08G17740, OBART08G18290, OBART08G18540, OBART08G19490, OBART08G19560, OBART08G19960, OBART08G19970, OBART08G19980, OBART08G20010, OBART08G20250, OBART08G20830, OBART08G21170, OBART08G21390, OBART08G21450, OBART08G21580, OBART08G22110, OBART08G22400, OBART08G22780, OBART08G23080, OBART08G23150, OBART08G23260, OBART08G23550, OBART08G23700, OBART08G23720, OBART09G02290, OBART09G02430, OBART09G02700, OBART09G03790, OBART09G04270, OBART09G04460, OBART09G04840, OBART09G05370, OBART09G06230, OBART09G07400, OBART09G07410, OBART09G07640, OBART09G07780, OBART09G07800, OBART09G07930, OBART09G07950, OBART09G08110, OBART09G08240, OBART09G09050, OBART09G09320, OBART09G10380, OBART09G10390, OBART09G10420, OBART09G10550, OBART09G10640, OBART09G10750, OBART09G10980, OBART09G11560, OBART09G11580, OBART09G11630, OBART09G11730, OBART09G12110, OBART09G12460, OBART09G12600, OBART09G12760, OBART09G12830, OBART09G13220, OBART09G13480, OBART09G13850, OBART09G14680, OBART09G14750, OBART09G14880, OBART09G14930, OBART09G15540, OBART09G15620, OBART09G15640, OBART09G15650, OBART09G16280, OBART09G16590, OBART09G16630, OBART09G16770, OBART09G17140, OBART09G17550, OBART09G17680, OBART09G17990, OBART09G18270, OBART09G18970, OBART09G19000, OBART09G19070, OBART09G19100, OBART09G19170, OBART09G19890, OBART09G19900, OBART09G19930, OBART09G20410, OBART10G00200, OBART10G00290, OBART10G01800, OBART10G03380, OBART10G03780, OBART10G04600, OBART10G04620, OBART10G05550, OBART10G05570, OBART10G05870, OBART10G05960, OBART10G08160, OBART10G08270, OBART10G08710, OBART10G09130, OBART10G09640, OBART10G10070, OBART10G10440, OBART10G11180, OBART10G12180, OBART10G12500, OBART10G12710, OBART10G13170, OBART10G13410, OBART10G14330, OBART10G14510, OBART10G14920, OBART10G14940, OBART10G15240, OBART10G15510, OBART10G15680, OBART10G16030, OBART10G16270, OBART10G16320, OBART10G16750, OBART10G17370, OBART10G17400, OBART10G17620, OBART10G17780, OBART10G17800, OBART10G17920, OBART10G18020, OBART10G18030, OBART10G18800, OBART10G19220, OBART10G19500, OBART10G19620, OBART10G19640, OBART10G19680, OBART10G19720, OBART10G19740, OBART11G00260, OBART11G00280, OBART11G01110, OBART11G01380, OBART11G02220, OBART11G02370, OBART11G02600, OBART11G02670, OBART11G03420, OBART11G04430, OBART11G05360, OBART11G06360, OBART11G07070, OBART11G08120, OBART11G08550, OBART11G09810, OBART11G10540, OBART11G12060, OBART11G12630, OBART11G13300, OBART11G13600, OBART11G13770, OBART11G14900, OBART11G14930, OBART11G15270, OBART11G15670, OBART11G16570, OBART11G16580, OBART11G16840, OBART11G18330, OBART11G19030, OBART11G19290, OBART11G19580, OBART11G20770, OBART11G21010, OBART11G21120, OBART11G22150, OBART11G22180, OBART11G23790, OBART12G01440, OBART12G02100, OBART12G03010, OBART12G03220, OBART12G03260, OBART12G04160, OBART12G04230, OBART12G04800, OBART12G04930, OBART12G05250, OBART12G06040, OBART12G06070, OBART12G06860, OBART12G07710, OBART12G08060, OBART12G08900, OBART12G09050, OBART12G10880, OBART12G10920, OBART12G10980, OBART12G11990, OBART12G12160, OBART12G12600, OBART12G12820, OBART12G13150, OBART12G13980, OBART12G14000, OBART12G14250, OBART12G14280, OBART12G14850, OBART12G15090, OBART12G15430, OBART12G15480, OBART12G15690, OBART12G16760, OBART12G17230, OBART12G17870, OBART12G18050, OBART12G18090, OBART12G18330, OBART12G18400, OBART12G18470, OBART12G18730, OBART12G18980, OBART12G19010, OBART12G19390, OBART12G19530, OBART12G19760, OBART12G20260, PSD2, RBCS, pgi
Oryza sativa Japonica Group genes: CPK13, CPK5, RBOHE, RBOHF